23S rRNA modification in Thiosulfativibrio zosterae AkT22

Genome GCF_011398155.1 (Gammaproteobacteria); 9 of 12 orthologous groups present.

- RlmE, 23S rRNA U2552 (ribose-2'-O)-methylase RlmE/FtsJ (COG0293; EC 2.1.1.166): THMIRH_RS08650 (WP_173291707.1, 205 aa)
  uridine(2552) in 23S rRNA + S-adenosyl-L-methionine = 2'-O-methyluridine(2552) in 23S rRNA + S-adenosyl-L-homocysteine + H(+)
- RlmH, 23S rRNA pseudoU1915 N3-methylase RlmH (COG1576; EC 2.1.1.177): THMIRH_RS09350 (WP_173291837.1, 156 aa)
  pseudouridine(1915) in 23S rRNA + S-adenosyl-L-methionine = N(3)-methylpseudouridine(1915) in 23S rRNA + S-adenosyl-L-homocysteine + H(+)
- RlmJ, 23S rRNA A2030 N6-methylase RlmJ (COG2961; EC 2.1.1.266): THMIRH_RS05815 (WP_173291202.1, 281 aa)
  adenosine(2030) in 23S rRNA + S-adenosyl-L-methionine = N(6)-methyladenosine(2030) in 23S rRNA + S-adenosyl-L-homocysteine + H(+)
- RlmK, 23S rRNA G2069 N7-methylase RlmK or C1962 C5-methylase RlmI (COG1092; EC 2.1.1.264): THMIRH_RS01775 (WP_173290171.1, 402 aa), THMIRH_RS02955 (WP_173290606.1, 735 aa)
  guanosine(2069) in 23S rRNA + S-adenosyl-L-methionine = N(2)-methylguanosine(2069) in 23S rRNA + S-adenosyl-L-homocysteine + H(+)
- RlmL, 23S rRNA G2445 N2-methylase RlmL (COG0116; EC 2.1.1.173): THMIRH_RS02955 (WP_173290606.1, 735 aa)
  guanosine(2445) in 23S rRNA + S-adenosyl-L-methionine = N(2)-methylguanosine(2445) in 23S rRNA + S-adenosyl-L-homocysteine + H(+)
- RlmN, 23S rRNA A2503 and tRNA A37 adenine C2-methylase RlmN (COG0820; EC 2.1.1.192): THMIRH_RS03675 (WP_279585851.1, 371 aa)
  (1) adenosine(2503) in 23S rRNA + 2 reduced [2Fe-2S]-[ferredoxin] + 2 S-adenosyl-L-methionine = 2-methyladenosine(2503) in 23S rRNA + 5'-deoxyadenosine + L-methionine + 2 oxidized [2Fe-2S]-[ferredoxin] + S-adenosyl-L-homocysteine. (2) adenosine(37) in tRNA + 2 reduced [2Fe-2S]-[ferredoxin] + 2 S-adenosyl-L-methionine = 2-methyladenosine(37) in tRNA + 5'-deoxyadenosine + L-methionine + 2 oxidized [2Fe-2S]-[ferredoxin] + S-adenosyl-L-homocysteine
- RlhA, 23S rRNA C2501 and tRNA U34 5'-hydroxylation protein RlhA/YrrN/YrrO (COG0826): THMIRH_RS06965 (WP_173291406.1, 489 aa)
- RluA, 23S rRNA- or tRNA-specific pseudouridine synthase RluA (COG0564; EC 5.4.99.28;EC 5.4.99.29): THMIRH_RS02235 (WP_173290347.1, 246 aa), THMIRH_RS02545 (WP_173290461.1, 287 aa), THMIRH_RS05045 (WP_173291070.1, 224 aa), THMIRH_RS05450 (WP_173291142.1, 228 aa), THMIRH_RS05735 (WP_173291191.1, 351 aa), THMIRH_RS07990 (WP_173291589.1, 309 aa), THMIRH_RS08525 (WP_173291685.1, 239 aa)
  uridine(32) in tRNA = pseudouridine(32) in tRNA; uridine(746) in 23S rRNA = pseudouridine(746) in 23S rRNA
- YhaM, 23S rRNA maturation 3'-5' exoribonuclease YhaM (COG3481): THMIRH_RS11595 (WP_173292248.1, 344 aa)
Not found in this genome: RlmF (COG3129), RlmM (COG2933), MrnC (COG1939)
